primary pulmonary hypertension 7
Mus musculus, Rat Genome Database disease ontology annotations

This disease is an autosomal dominant disorder characterized by pulmonary arterial hypertension (PAH) and markedly elevated pulmonary vascular resistance. Congenital heart defects (CHD) have been observed, including atrial or ventricular septal defects, patent foramen ovale, and patent ductus arteriosus.

Identifier: DOID:9009354
Synonyms: PPH7; PULMONARY HYPERTENSION, PRIMARY, 7
Parent terms: is a primary pulmonary hypertension
Evidence codes: ISO sequence orthology

Genes annotated directly (1):
- Sox17 (SRY (sex determining region Y)-box 17): ISO from OMIM; ISO from ClinVar PMID:25741868
